Organism: Allobosea caraganae. Proteins placed by automatic annotation (unreviewed entries).

Sub-pathway: isocitrate from oxaloacetate
Step 1 of 2: citrate synthase (unknown stereospecificity) (EC 2.3.3.16); citrate (Si)-synthase (EC 2.3.3.1). Genes: DWE98_13690 (A0A370L613), gltA (DWE98_14920, A0A370L6D7)
  oxaloacetate + acetyl-CoA + H2O = citrate + CoA + H(+) [RHEA:16845]
Step 2 of 2: aconitate hydratase (EC 4.2.1.3). Genes: acnA (DWE98_20155, A0A370L2E7)
  citrate = D-threo-isocitrate [RHEA:10336]
Step 2 of 2: aconitate hydratase (EC 4.2.1.3); 2-methylisocitrate dehydratase (EC 4.2.1.99). Genes: acnA (DWE98_24070, A0A370L004)
  citrate = D-threo-isocitrate [RHEA:10336]
  (2S,3R)-3-hydroxybutane-1,2,3-tricarboxylate = 2-methyl-cis-aconitate + H2O [RHEA:17941]

Sub-pathway: succinate from succinyl-CoA (ligase route)
Step 1 of 1: succinate--CoA ligase (ADP-forming) (EC 6.2.1.5); succinate--CoA ligase (GDP-forming) (EC 6.2.1.4). Genes: sucD (DWE98_18630, A0A370L2H6), sucD (DWE98_02225, A0A370LBW4)
  succinate + ATP + CoA = succinyl-CoA + ADP + phosphate [RHEA:17661]
  GTP + succinate + CoA = succinyl-CoA + GDP + phosphate [RHEA:22120]
Step 1 of 1: succinate--CoA ligase (ADP-forming) (EC 6.2.1.5); succinate--CoA ligase (GDP-forming) (EC 6.2.1.4); malate--CoA ligase (EC 6.2.1.9). Genes: sucC (DWE98_18625, A0A370L2K2), sucC (DWE98_02230, A0A370LBP0)
  succinate + ATP + CoA = succinyl-CoA + ADP + phosphate [RHEA:17661]
  GTP + succinate + CoA = succinyl-CoA + GDP + phosphate [RHEA:22120]
  (S)-malate + ATP + CoA = (S)-malyl-CoA + ADP + phosphate [RHEA:26193]

Sub-pathway: fumarate from succinate (eukaryal route)
Step 1 of 1: succinate dehydrogenase (EC 1.3.5.1). Genes: DWE98_23420 (A0A370L087), DWE98_23425 (A0A370L097)
  a quinone + succinate = fumarate + a quinol [RHEA:40523]

Sub-pathway: (S)-malate from fumarate
Step 1 of 1: fumarate hydratase (EC 4.2.1.2). Genes: fumC (DWE98_00760, A0A370LC67)
  (S)-malate = fumarate + H2O [RHEA:12460]

Not placed at a step:
Other members. Genes: DWE98_27250 (A0A370KY62), sdhD (DWE98_23430, A0A370L0G6), DWE98_13685 (A0A370L650), DWE98_02180 (A0A370LBM8)

Pathway: tricarboxylic acid cycle (carbohydrate metabolism) in Allobosea caraganae.
